Pathway: Valine, leucine and isoleucine degradation - Phreatobacter cathodiphilus
KEGG pathway phr00280
Organism: Phreatobacter cathodiphilus (Prokaryotes > Bacteria > Alphaproteobacteria > Phreatobacter)
Projected from a reference pathway through KEGG orthologs, so not all of it need apply to this organism.
Class: Metabolism > Amino acid metabolism

## Propanoyl-CoA metabolism, propanoyl-CoA => succinyl-CoA (module M00741, complete in this genome)
1) Propanoyl-CoA => (S)-Methylmalonyl-CoA. ATP + Propanoyl-CoA + HCO3- <=> ADP + Orthophosphate + (S)-Methylmalonyl-CoA (R01859, EC 6.4.1.3). Catalysed by propionyl-CoA carboxylase alpha subunit: C6569_09615; propionyl-CoA carboxylase beta subunit: C6569_08005.
2) (S)-Methylmalonyl-CoA <=> (R)-Methylmalonyl-CoA. (R)-Methylmalonyl-CoA <=> (S)-Methylmalonyl-CoA (R02765, EC 5.1.99.1). Catalysed by methylmalonyl-CoA/ethylmalonyl-CoA epimerase: mce (C6569_09190).
3) (R)-Methylmalonyl-CoA <=> Succinyl-CoA (R00833, EC 5.4.99.2). Catalysed by methylmalonyl-CoA mutase: C6569_02390, C6569_02405.

## Leucine degradation, leucine => acetoacetate + acetyl-CoA (module M00036, partly present)
1) L-Leucine <=> 4-Methyl-2-oxopentanoate. L-Leucine + 2-Oxoglutarate <=> 4-Methyl-2-oxopentanoate + L-Glutamate (R01090, EC 2.6.1.42). Catalysed by branched-chain amino acid aminotransferase: C6569_02505, C6569_03090, C6569_07020.
2) 4-Methyl-2-oxopentanoate + Enzyme N6-(lipoyl)lysine => [Dihydrolipoyllysine-residue (2-methylpropanoyl)transferase] S-(3-methylbutanoyl)dihydrolipoyllysine. Reaction R07601 then R07602. No gene is listed for this step.
3) [Dihydrolipoyllysine-residue (2-methylpropanoyl)transferase] S-(3-methylbutanoyl)dihydrolipoyllysine => 3-Methylbutanoyl-CoA + Enzyme N6-(dihydrolipoyl)lysine. Reaction R04097. No gene is listed for this step.
4) Enzyme N6-(dihydrolipoyl)lysine => Enzyme N6-(lipoyl)lysine. Enzyme N6-(dihydrolipoyl)lysine + NAD+ <=> Enzyme N6-(lipoyl)lysine + NADH + H+ (R07618, EC 1.8.1.4). Catalysed by dihydrolipoyl dehydrogenase: C6569_01315, lpdA (C6569_07510).
5) From the product of step 3: 3-Methylbutanoyl-CoA => 3-Methylcrotonyl-CoA. 3-Methylbutanoyl-CoA + FAD <=> 3-Methylcrotonyl-CoA + FADH2 (R04095, EC 1.3.8.4, 1.3.8.7). Catalysed by acyl-CoA dehydrogenase: C6569_00760, C6569_06705, C6569_07115, C6569_16230, C6569_16670, C6569_16990, C6569_19010; isovaleryl-CoA dehydrogenase: C6569_09540.
6) 3-Methylcrotonyl-CoA => 3-Methylglutaconyl-CoA. ATP + 3-Methylcrotonyl-CoA + HCO3- <=> ADP + Orthophosphate + 3-Methylglutaconyl-CoA (R04138, EC 6.4.1.4). Catalysed by 3-methylcrotonyl-CoA carboxylase alpha subunit: C6569_09470; 3-methylcrotonyl-CoA carboxylase beta subunit: C6569_09495.
7) 3-Methylglutaconyl-CoA <=> (S)-3-Hydroxy-3-methylglutaryl-CoA. Reaction R02085. No gene is listed for this step.
8) (S)-3-Hydroxy-3-methylglutaryl-CoA => Acetoacetate. (S)-3-Hydroxy-3-methylglutaryl-CoA <=> Acetyl-CoA + Acetoacetate (R01360, EC 4.1.3.4). Catalysed by hydroxymethylglutaryl-CoA lyase: C6569_16375.

## Further reactions
  (S)-2-Methylbutanoyl-CoA => 2-Methylbut-2-enoyl-CoA. (S)-2-Methylbutanoyl-CoA + Acceptor <=> 2-Methylbut-2-enoyl-CoA + Reduced acceptor (R03172, EC 1.3.8.7). Catalysed by acyl-CoA dehydrogenase: C6569_00760, C6569_06705, C6569_07115, C6569_16230, C6569_16670, C6569_16990, C6569_19010.
  2-Methylbut-2-enoyl-CoA => (2S,3S)-3-Hydroxy-2-methylbutanoyl-CoA. (2S,3S)-3-Hydroxy-2-methylbutanoyl-CoA <=> 2-Methylbut-2-enoyl-CoA + H2O (R04204, EC 4.2.1.17). Catalysed by enoyl-CoA hydratase: C6569_15720; 3-hydroxyacyl-CoA dehydrogenase / enoyl-CoA hydratase / 3-hydroxybutyryl-CoA epimerase: C6569_15460.
  (2S,3S)-3-Hydroxy-2-methylbutanoyl-CoA <=> 2-Methylacetoacetyl-CoA. (2S,3S)-3-Hydroxy-2-methylbutanoyl-CoA + NAD+ <=> 2-Methylacetoacetyl-CoA + NADH + H+ (R04203, EC 1.1.1.35). Catalysed by 3-hydroxyacyl-CoA dehydrogenase / enoyl-CoA hydratase / 3-hydroxybutyryl-CoA epimerase: C6569_15460.
  2-Methylacetoacetyl-CoA => Propanoyl-CoA + Acetyl-CoA. Propanoyl-CoA + Acetyl-CoA <=> CoA + 2-Methylacetoacetyl-CoA (R00927, EC 2.3.1.16). Catalysed by acetyl-CoA acyltransferase: C6569_15245, C6569_16235.
  Acetyl-CoA <=> Acetoacetyl-CoA. 2 Acetyl-CoA <=> CoA + Acetoacetyl-CoA (R00238, EC 2.3.1.16, 2.3.1.9). Catalysed by acetyl-CoA C-acetyltransferase: C6569_15245, C6569_16235, C6569_15465, C6569_17915, C6569_18215, C6569_19950.
  2-Methylpropanoyl-CoA => 2-Methylprop-2-enoyl-CoA. 2-Methylpropanoyl-CoA + Acceptor <=> 2-Methylprop-2-enoyl-CoA + Reduced acceptor (R02661, EC 1.3.8.7). Catalysed by acyl-CoA dehydrogenase: C6569_00760, C6569_06705, C6569_07115, C6569_16230, C6569_16670, C6569_16990, C6569_19010.
  2-Methylprop-2-enoyl-CoA => (S)-3-Hydroxyisobutyryl-CoA. 2-Methylprop-2-enoyl-CoA + H2O <=> (S)-3-Hydroxyisobutyryl-CoA (R04224, EC 4.2.1.17). Catalysed by enoyl-CoA hydratase: C6569_15720; 3-hydroxyacyl-CoA dehydrogenase / enoyl-CoA hydratase / 3-hydroxybutyryl-CoA epimerase: C6569_15460.
  (S)-3-Hydroxyisobutyrate <=> (S)-Methylmalonate semialdehyde. (S)-3-Hydroxyisobutyrate + NAD+ <=> (S)-Methylmalonate semialdehyde + NADH + H+ (R05066, EC 1.1.1.31). Catalysed by 3-hydroxyisobutyrate dehydrogenase: mmsB (C6569_04125), C6569_06610.
  (S)-Methylmalonate semialdehyde => Methylmalonate. (S)-Methylmalonate semialdehyde + NAD+ + H2O <=> Methylmalonate + NADH + H+ (R03869, EC 1.2.1.3). Catalysed by aldehyde dehydrogenase (NAD+): C6569_11725, C6569_18930.
  Methylmalonate => (R)-Methylmalonyl-CoA. Methylmalonate + CoA + ATP <=> (R)-Methylmalonyl-CoA + AMP + Diphosphate (R03383, EC 6.2.1.-). Catalysed by malonyl-CoA/methylmalonyl-CoA synthetase: C6569_03800.
  3-Methylcrotonyl-CoA <=> 3-Hydroxyisovaleryl-CoA. 3-Hydroxyisovaleryl-CoA <=> 3-Methylcrotonyl-CoA + H2O (R04137, EC 4.2.1.17). Catalysed by enoyl-CoA hydratase: C6569_15720; 3-hydroxyacyl-CoA dehydrogenase / enoyl-CoA hydratase / 3-hydroxybutyryl-CoA epimerase: C6569_15460.
  Acetoacetate <=> Acetoacetyl-CoA. Succinyl-CoA + Acetoacetate <=> Succinate + Acetoacetyl-CoA (R00410, EC 2.8.3.5). Catalysed by 3-oxoacid CoA-transferase subunit A: C6569_20915; 3-oxoacid CoA-transferase subunit B: C6569_20920.
  L-Valine <=> 3-Methyl-2-oxobutanoic acid. L-Valine + 2-Oxoglutarate <=> 3-Methyl-2-oxobutanoic acid + L-Glutamate (R01214, EC 2.6.1.42). Catalysed by branched-chain amino acid aminotransferase: C6569_02505, C6569_03090, C6569_07020.
  2-Methyl-3-oxopropanoate => Propanoyl-CoA. 2-Methyl-3-oxopropanoate + CoA + NAD+ <=> Propanoyl-CoA + CO2 + NADH + H+ (R00922, EC 1.2.1.27). Catalysed by malonate-semialdehyde dehydrogenase (acetylating) / methylmalonate-semialdehyde dehydrogenase: mmsA (C6569_06790).
  L-Isoleucine <=> (S)-3-Methyl-2-oxopentanoic acid. L-Isoleucine + 2-Oxoglutarate <=> (S)-3-Methyl-2-oxopentanoic acid + L-Glutamate (R02199, EC 2.6.1.42). Catalysed by branched-chain amino acid aminotransferase: C6569_02505, C6569_03090, C6569_07020.
  L-3-Aminoisobutanoate <=> (S)-Methylmalonate semialdehyde. L-Alanine + (S)-Methylmalonate semialdehyde <=> Pyruvate + L-3-Aminoisobutanoate (R04187, EC 2.6.1.18). Catalysed by beta-alanine--pyruvate transaminase: C6569_04410, C6569_17530.

## Modules complete in this genome
  Propanoyl-CoA metabolism, propanoyl-CoA => succinyl-CoA (M00741)
